RNA biosynthesis > RNA polymerase I-dependent transcription
Miscanthus sinensis, MapMan bin assignment (PLAZA 5.0)

Identifier: 15.2
Parent bin: RNA biosynthesis
Child terms with annotated genes: RNA biosynthesis > RNA polymerase I-dependent transcription > basal transcription factor (TFIa/RRN3) (2); RNA biosynthesis > RNA polymerase I-dependent transcription > transcription initiation factor (BRP1) (2); RNA biosynthesis > RNA polymerase I-dependent transcription > transcription initiation factor (CCG/MEE12) (5); RNA biosynthesis > RNA polymerase I-dependent transcription > CCG-interacting transcriptional regulator (CBP) (2); RNA biosynthesis > RNA polymerase I-dependent transcription > TFIf basal transcription factor heterodimer (5); RNA biosynthesis > RNA polymerase I-dependent transcription > transcription termination factor (TTF1) (2)

RNA biosynthesis > RNA polymerase I-dependent transcription > basal transcription factor (TFIa/RRN3) (2):
- Misin18G240000
- Misin19G251200

RNA biosynthesis > RNA polymerase I-dependent transcription > transcription initiation factor (BRP1) (2):
- Misin01G456000
- Misin02G444600

RNA biosynthesis > RNA polymerase I-dependent transcription > transcription initiation factor (CCG/MEE12) (5):
Misin05G041400, Misin06G031300, Misin06G035200, Misin16G107600, Misin17G107000

RNA biosynthesis > RNA polymerase I-dependent transcription > CCG-interacting transcriptional regulator (CBP) (2):
Misin02G056000 Misin01G069100

RNA biosynthesis > RNA polymerase I-dependent transcription > TFIf basal transcription factor heterodimer (5):
Misin09G045300, MisinT092100, Misin05G117300, Misin09G175000, Misin06G099400

RNA biosynthesis > RNA polymerase I-dependent transcription > transcription termination factor (TTF1) (2):
Misin02G166400, Misin07G160300
